Phenylacetate degradation in Thalassobacillus cyri

Class: Aromatic compound metabolism. Proteins placed by automatic annotation (unreviewed entries).

Member: phenylacetate--CoA ligase (EC 6.2.1.30). Genes: SAMN05421743_103192 (A0A1H3ZBR2)
  2-phenylacetate + ATP + CoA = phenylacetyl-CoA + AMP + diphosphate [RHEA:20956]
